Aspartate biosynthesis I

Organism: Triticum turgidum
Source: Plant Reactome R-TTU-1119281; GO: L-aspartate biosynthetic process (GO:0006532)

Inferred computationally, by protein orthology, from the curated rice pathway; names of forms and residue numbers follow that pathway's proteins.

Parent pathway: Amino acid biosynthesis

Steps:

(1) Aspartate aminotransferase
L-Glu + OA → L-Asp + 2OG
Location: cytosol
Catalysed by: aspartate transaminase, L-aspartate:2-oxoglutarate transaminase activity (EC 2.6.1.1)
Where:
  L-Glu = L-glutamate(1-)
  OA = oxaloacetate(2-)
  L-Asp = L-aspartate(1-)
  2OG = 2-oxoglutarate(2-)
  aspartate transaminase = any of Homologues of aspartate transaminase (LOC_OS02G14110), Homologues of aspartate transaminase (LOC_OS02G55420), Homologues of aspartate aminotransferase (LOC_OS01G55540), TRITD7Av1G189770, Homologues of aminotransferase (LOC_Os01g65090)
  Homologues of aspartate transaminase (LOC_OS02G14110) = any of TRITD6Bv1G004640, TRITD6Av1G003080
  Homologues of aspartate transaminase (LOC_OS02G55420) = any of TRITD6Bv1G208060, TRITD6Av1G212170
  Homologues of aspartate aminotransferase (LOC_OS01G55540) = any of TRITD3Av1G191890, TRITD3Bv1G174500
  Homologues of aminotransferase (LOC_Os01g65090) = any of TRITD1Bv1G154920, TRITD1Av1G169120
Follows, from another pathway: Asparaginase (in Asparagine degradation I)
Leads on, in another pathway, to: Formation of L-Asn catalyzed by asparagine synthase (in Asparagine biosynthesis)

Participating genes (9): TRITD1Av1G169120, TRITD1Bv1G154920, TRITD3Av1G191890, TRITD3Bv1G174500, TRITD6Av1G003080, TRITD6Av1G212170, TRITD6Bv1G004640, TRITD6Bv1G208060, TRITD7Av1G189770